Organism: Chondrus crispus
Source: MapMan bin assignment (Mercator4 X4, Ensembl Plants 39)

Genes assigned to this bin (1):
- CHC_T00008848001 (mannosyl-oligosaccharide--1,2-mannosidase)

MapMan bin: Protein modification > protein folding and quality control > N-glycan-dependent machinery > MNL alpha-1,2 exomannosidase
Identifier: 18.13.1.4
Parent bin: Protein modification > protein folding and quality control > N-glycan-dependent machinery
